Organism: Thermosediminibacter litoriperuensis. Proteins placed by automatic annotation (unreviewed entries).

Member: N-acetylglucosaminyldiphosphoundecaprenol N-acetyl-beta-D-mannosaminyltransferase (EC 2.4.1.187). Genes: LZ11_00472 (A0A5S5AZL6)
  UDP-N-acetyl-alpha-D-mannosamine + N-acetyl-alpha-D-glucosaminyl-di-trans,octa-cis-undecaprenyl diphosphate = N-acetyl-beta-D-mannosaminyl-(1->4)-N-acetyl-alpha-D-glucosaminyl di-trans,octa-cis-undecaprenyl diphosphate + UDP + H(+) [RHEA:16053]

Pathway: teichoic acid biosynthesis (cell wall biogenesis) in Thermosediminibacter litoriperuensis.
